EMBL GEMs Niabella ginsenosidivorans BS26: Folate biosynthesis
Organism: Niabella ginsenosidivorans BS26
3 reactions and 2 genes.
The model file names no subsystems; reactions are grouped by the subsystem or pathway that their identifiers have in BiGG, VMH, KEGG or MetaCyc, so a group may be only a fragment of its pathway.

- Dihydroneopterin -> Glycolaldehyde + 2 Amino 4 hydroxy 6 hydroxymethyl 7 8 dihydropteridine in the cytosol. Dihydroneopterin aldolase, encoded by WP_067752041.1.
- 4-Aminobenzoate + 2 Amino 4 hydroxy 6 hydroxymethyl 7 8 dihydropteridine -> Dihydropteroate + H2O in the cytosol. Dihydropteroate synthase, encoded by WP_067755529.1.
- Chorismate + Ammonium -> 4-amino-4-deoxychorismate + H2O in the cytosol. PABB (EC 2.6.1.85), no gene assigned.